L-isoleucine biosynthesis in Shimia marina

Class: Amino-acid biosynthesis. Proteins placed by automatic annotation (unreviewed entries).

Sub-pathway: 2-oxobutanoate from L-threonine
Step 1 of 1: threonine ammonia-lyase (EC 4.3.1.19). Genes: ilvA (SHM7688_00927, A0A0P1F7Q2)
  L-threonine = 2-oxobutanoate + NH4(+) [RHEA:22108]

Sub-pathway: 2-oxobutanoate from pyruvate
Step 1 of 3: (R)-citramalate synthase (EC 2.3.3.21). Genes: leuA_2 (SHM7688_02854, A0A0P1ESM5)
  pyruvate + acetyl-CoA + H2O = (3R)-citramalate + CoA + H(+) [RHEA:19045]

Sub-pathway: L-isoleucine from 2-oxobutanoate
Step 1 of 4: acetolactate synthase (EC 2.2.1.6). Genes: ilvI_2 (SHM7688_02457, A0A0P1ERT6), ilvH (SHM7688_02456, A0A0P1FEU8)
  2 pyruvate + H(+) = (2S)-2-acetolactate + CO2 [RHEA:25249]
Step 2 of 4: ketol-acid reductoisomerase (NADP(+)) (EC 1.1.1.86); ketol-acid reductoisomerase [NAD(P)(+)] (EC 1.1.1.383). Genes: ilvC (SHM7688_01995, A0A0N7LS39)
  (2R)-2,3-dihydroxy-3-methylbutanoate + NADP(+) = (2S)-2-acetolactate + NADPH + H(+) [RHEA:22068]
  (2R,3R)-2,3-dihydroxy-3-methylpentanoate + NADP(+) = (S)-2-ethyl-2-hydroxy-3-oxobutanoate + NADPH + H(+) [RHEA:13493]
Step 3 of 4: dihydroxy-acid dehydratase (EC 4.2.1.9). Genes: ilvD (SHM7688_03477, A0A0P1EU92)
  (2R)-2,3-dihydroxy-3-methylbutanoate = 3-methyl-2-oxobutanoate + H2O [RHEA:24809]
  (2R,3R)-2,3-dihydroxy-3-methylpentanoate = (S)-3-methyl-2-oxopentanoate + H2O [RHEA:27694]
Step 4 of 4: branched-chain-amino-acid transaminase (EC 2.6.1.42). Genes: ilvE_2 (SHM7688_00746, A0A0P1EM32)
  L-valine + 2-oxoglutarate = 3-methyl-2-oxobutanoate + L-glutamate [RHEA:24813]
  L-isoleucine + 2-oxoglutarate = (S)-3-methyl-2-oxopentanoate + L-glutamate [RHEA:24801]
  L-leucine + 2-oxoglutarate = 4-methyl-2-oxopentanoate + L-glutamate [RHEA:18321]
